Organism: Zea mays Ki11
Source: MaizeGDB_E2P2_Ki11 E2P2 pathway table (computationally predicted pathway/genome database)

Reaction steps:
1. D-ribulose 5-phosphate => aldehydo-D-arabinose 5-phosphate (EC 5.3.1.13)
   enzyme: arabinose-5-phosphate isomerase, encoded by Zm00030ab209100, Zm00030ab233700
2. aldehydo-D-arabinose 5-phosphate <=> D-arabinofuranose 5-phosphate (spontaneous)
3. D-arabinofuranose 5-phosphate + H2O + phosphoenolpyruvate => 3-deoxy-D-manno-octulosonate 8-phosphate + phosphate (EC 2.5.1.55)
   enzyme: 3-deoxy-8-phosphooctulonate synthase, encoded by Zm00030ab138370
4. 3-deoxy-D-manno-octulosonate 8-phosphate + H2O => 3-deoxy-α-D-manno-2-octulosonate + phosphate (EC 3.1.3.45)
   no enzyme is linked to this step in the database
5. 3-deoxy-α-D-manno-2-octulosonate + CTP => CMP-3-deoxy-β-D-manno-octulosonate + diphosphate (EC 2.7.7.38)
   enzyme: 3-deoxy-manno-octulosonate cytidylyltransferase, encoded by Zm00030ab345790

Genes (4): Zm00030ab209100, Zm00030ab233700, Zm00030ab138370, Zm00030ab345790

The pathway described above is: CMP-3-deoxy-D-manno-octulosonate biosynthesis

Identifier: PWY-1269
Synonyms: CMP-Kdo biosynthesis I
Pathway class: CMP-3-deoxy-D-manno-octulosonate Biosynthesis
Linked pathways: CMP-3-deoxy-β-D-manno-octulosonate -> Kdo transfer to lipid IVA I
Evidence in the reference record: experimental

Summary (from the reference record of this pathway):
This pathway is almost identical to CMP-KDO biosynthesis II (from D-arabinose 5-phosphate), were it not for the first step (D-arabinose 5-phosphate ← D-ribulose 5-phosphate) which has not been shown to exist in plants yet. The existence of a potential arabinose 5-phosphate isomerase has however been postulated, and a gene sharing sequence homology with the E. coli gene (kdsD) encoding this enzyme has been brought forward [PMID 15070398].
